Pathway: Mannose type O-glycan biosynthesis - Bradyrhizobium canariense
KEGG pathway bcan00515
Organism: Bradyrhizobium canariense (Prokaryotes > Bacteria > Alphaproteobacteria > Bradyrhizobium)
Derived from the reference map by orthology, which does not show that the pathway is active here.
Class: Metabolism > Glycan biosynthesis and metabolism

Reactions
  Dolichyl phosphate D-mannose + [Protein]-L-serine => (Man)1 (Ser/Thr)1. Dolichyl phosphate D-mannose + [Protein]-L-serine <=> Dolichyl phosphate + G13027 (R07620, EC 2.4.1.109). Catalysed by dolichyl-phosphate-mannose-protein mannosyltransferase: BcanWSM471_11125.
